Organism: Heterocephalus glaber
Source: Rat Genome Database Pathway Ontology annotations
Evidence codes: ISO sequence orthology

Genes annotated directly (35):
- Drosha (drosha ribonuclease III): ISO PMID:20661255
- Tarbp2 (TARBP2 subunit of RISC loading complex): ISO PMID:20661255
- Dicer1 (dicer 1, ribonuclease III): ISO PMID:20661255
- Ddx6 (DEAD-box helicase 6): ISO PMID:24352420
- Tut7 (terminal uridylyl transferase 7): ISO PMID:23622238
- Ran (RAN, member RAS oncogene family): ISO PMID:19965479
- Xpo5 (exportin 5): ISO PMID:19965479
- Ago2 (argonaute RISC catalytic component 2): ISO PMID:20484662
- Pan2 (poly(A) specific ribonuclease subunit PAN2): ISO PMID:23337855
- Tnrc6c (trinucleotide repeat containing adaptor 6C): ISO PMID:20484662
- Edc3 (enhancer of mRNA decapping 3): ISO PMID:24352420
- Pabpc1 (poly(A) binding protein cytoplasmic 1): ISO PMID:23337855
- Cnot2 (CCR4-NOT transcription complex subunit 2): ISO PMID:23337855
- Cnot3 (CCR4-NOT transcription complex subunit 3): ISO PMID:23337855
- Dgcr8 (DGCR8 microprocessor complex subunit): ISO PMID:20661255
- Cnot9 (CCR4-NOT transcription complex subunit 9): ISO PMID:23337855
- Cnot1 (CCR4-NOT transcription complex subunit 1): ISO PMID:23337855
- Pan3 (poly(A) specific ribonuclease subunit PAN3): ISO PMID:23337855
- Adar (adenosine deaminase RNA specific): ISO PMID:22001383
- Patl1 (PAT1 homolog 1, processing body mRNA decay factor): ISO PMID:24352420
- Ago1 (argonaute RISC component 1): ISO PMID:20484662
- Cnot7 (CCR4-NOT transcription complex subunit 7): ISO PMID:23337855
- Cnot8 (CCR4-NOT transcription complex subunit 8): ISO PMID:23337855
- LOC101715103 (argonaute RISC component 4): ISO PMID:20484662
- Dcp2 (decapping mRNA 2): ISO PMID:24352420
- Edc4 (enhancer of mRNA decapping 4): ISO PMID:24352420
- Tnrc6b (trinucleotide repeat containing adaptor 6B): ISO PMID:20484662
- LOC101716266 (argonaute RISC catalytic component 3): ISO PMID:20484662
- Cnot6 (CCR4-NOT transcription complex subunit 6): ISO PMID:23337855
- Cnot6l (CCR4-NOT transcription complex subunit 6 like): ISO PMID:23337855
- Dcp1b (decapping mRNA 1B): ISO PMID:24352420
- Adarb1 (adenosine deaminase RNA specific B1): ISO PMID:22001383
- Tnrc6a (trinucleotide repeat containing adaptor 6A): ISO PMID:20484662
- Tut4 (terminal uridylyl transferase 4): ISO PMID:23622238
- Cnot10 (CCR4-NOT transcription complex subunit 10): ISO PMID:23337855

Pathway: microRNA pathway
MicroRNAs (miRNAs) are a large family of small RNAs involved in the post-transcriptional regulation of gene expression. The biogenesis and function of miRNA is subject to complex control. Deregulation of miRNA expression has been linked to many diseases including cancer.
Identifier: PW:0000808
Parent terms: is a small non-coding RNA pathway
